Homologous recombination - Enterococcus devriesei
KEGG pathway ede03440
Organism: Enterococcus devriesei (Prokaryotes > Bacteria > Bacilli > Enterococcus)
Projected from a reference pathway through KEGG orthologs, so not all of it need apply to this organism.
Only part of this genome's gene assignments is listed here.
Class: Genetic Information Processing > Replication and repair

Homologous recombination (HR) is essential for the accurate repair of DNA double-strand breaks (DSBs), potentially lethal lesions. HR takes place in the late S-G2 phase of the cell cycle and involves the generation of a single-stranded region of DNA, followed by strand invasion, formation of a Holliday junction, DNA synthesis using the intact strand as a template, branch migration and resolution. It is investigated that RecA/Rad51 family proteins play a central role. The breast cancer susceptibility protein Brca2 and the RecQ helicase BLM (Bloom syndrome mutated) are tumor suppressors that maintain genome integrity, at least in part, through HR.

Genes
- pnp (AAEO79_00650): (GenBank) polyribonucleotide nucleotidyltransferase [K00962; EC 2.7.7.8]
- dnaB (AAEO79_00060): (GenBank) replicative DNA helicase [K02314; EC 5.6.2.3]
- dnaG (AAEO79_05165): (GenBank) DNA primase [K02316; EC 2.7.7.101]
- polA (AAEO79_07270): (GenBank) DNA polymerase I [K02335; EC 2.7.7.7]
- AAEO79_07710: DNA polymerase III subunit alpha [K02337; EC 2.7.7.7]
- dnaN (AAEO79_00010): (GenBank) DNA polymerase III subunit beta [K02338; EC 2.7.7.7]
- holA (AAEO79_06980): (GenBank) DNA polymerase III subunit delta [K02340; EC 2.7.7.7]
- holB (AAEO79_10425): (GenBank) DNA polymerase III subunit delta' [K02341; EC 2.7.7.7]
- AAEO79_04185: 3'-5' exonuclease [K02342; EC 2.7.7.7]
- dnaX (AAEO79_10450): (GenBank) DNA polymerase III subunit gamma/tau [K02343; EC 2.7.7.7]
- ssb (AAEO79_00040): single-strand DNA-binding protein [K03111]
- ssb (AAEO79_02200): single-strand DNA-binding protein [K03111]
- AAEO79_03530: DNA topoisomerase III [K03169; EC 5.6.2.1]
- AAEO79_03775: SMC family ATPase [K03546]
- ruvB (AAEO79_11805): (GenBank) Holliday junction branch migration DNA helicase RuvB [K03551; EC 5.6.2.4]
- recA (AAEO79_00545): recombination protein RecA [K03553]
- recX (AAEO79_08715): regulatory protein [K03565]
- AAEO79_03885: ATP-dependent RecD-like DNA helicase [K03581; EC 3.1.11.5]
- recO (AAEO79_03300): DNA repair protein RecO (recombination protein O) [K03584]
- recF (AAEO79_00020): DNA replication and repair protein RecF [K03629]
- recN (AAEO79_09115): DNA repair protein RecN (Recombination protein N) [K03631]
- AAEO79_05230: ATP-dependent DNA helicase RecQ [K03654; EC 5.6.2.4]
- recQ (AAEO79_06030): (GenBank) DNA helicase RecQ [K03654; EC 5.6.2.4]
- recG (AAEO79_00925): (GenBank) ATP-dependent DNA helicase RecG [K03655; EC 5.6.2.4]
- AAEO79_01520: ATP-dependent helicase [K03657; EC 5.6.2.4]
- pcrA (AAEO79_07375): (GenBank) DNA helicase PcrA [K03657; EC 5.6.2.4]
- helD (AAEO79_08485): (GenBank) RNA polymerase recycling motor HelD [K03657; EC 5.6.2.4]
- recU (AAEO79_06500): recombination protein U [K03700]
- AAEO79_08235: PolC-type DNA polymerase III [K03763; EC 2.7.7.7]
- priA (AAEO79_11740): (GenBank) primosomal protein N' [K04066; EC 5.6.2.4]
- recJ (AAEO79_06450): single-stranded-DNA-specific exonuclease [K07462; EC 3.1.-.-]
- dnaI (AAEO79_07245): primosomal protein DnaI [K11144]
- addA (AAEO79_06285): (GenBank) helicase-exonuclease AddAB subunit AddA [K16898; EC 5.6.2.4, 3.1.-.-]
- AAEO79_06280: PD-(D/E)XK nuclease family protein [K16899; EC 5.6.2.4, 3.1.-.-]
